Organism: Hafnia alvei FB1, genome GCF_000597785.2 (Gammaproteobacteria); 18 of 24 orthologous groups of one pathway present.

- CysG, Uroporphyrinogen-III C-methyltransferase (COG0007; EC 2.1.1.107): AT03_RS08675 (WP_025802714.1, 260 aa), AT03_RS20530 (WP_025799272.1, 460 aa)
  uroporphyrinogen III + 2 S-adenosyl-L-methionine = precorrin-2 + 2 S-adenosyl-L-homocysteine + H(+)
- CobF, Precorrin-2 methylase (COG2243; EC 2.1.1.130): AT03_RS05690 (WP_038502012.1, 237 aa)
  precorrin-2 + S-adenosyl-L-methionine = precorrin-3A + S-adenosyl-L-homocysteine + H(+)
- CobJ, Precorrin-3B methylase (COG1010; EC 2.1.1.131): AT03_RS05675 (WP_025800485.1, 241 aa)
  precorrin-3B + S-adenosyl-L-methionine = precorrin-4 + S-adenosyl-L-homocysteine + 3 H(+)
- CobM, Precorrin-4 methylase (COG2875; EC 2.1.1.133;EC 2.1.1.271): AT03_RS05665 (WP_025800483.1, 257 aa)
  precorrin-4 + S-adenosyl-L-methionine = precorrin-5 + S-adenosyl-L-homocysteine; Co-precorrin-4 + S-adenosyl-L-methionine = Co-precorrin-5A + S-adenosyl-L-homocysteine + H(+)
- CobK, Precorrin-6x reductase (COG2099; EC 1.3.1.54): AT03_RS05680 (WP_227659829.1, 271 aa)
  precorrin-6B + NADP(+) = precorrin-6A + NADPH + 2 H(+)
- CobL, Precorrin-6B methylase 1 (COG2241; EC 2.1.1.132): AT03_RS05655 (WP_025800481.1, 200 aa)
  precorrin-6B + 2 S-adenosyl-L-methionine = precorrin-8X + 2 S-adenosyl-L-homocysteine + CO2 + 3 H(+)
- CobL, Precorrin-6B methylase 2 (COG2242; EC 2.1.1.132): AT03_RS05660 (WP_025800482.1, 189 aa), AT03_RS19365 (WP_025798314.1, 273 aa)
  precorrin-6B + 2 S-adenosyl-L-methionine = precorrin-8X + 2 S-adenosyl-L-homocysteine + CO2 + 3 H(+)
- CobH, Precorrin-8X methylmutase CbiC/CobH (COG2082; EC 5.4.99.61): AT03_RS05645 (WP_025800479.1, 214 aa)
  precorrin-8X + 3 H(+) = hydrogenobyrinate
- CobB, Cobyrinic acid a,c-diamide synthase (COG1797; EC 6.3.5.9;EC6.3.5.11): AT03_RS05635 (WP_025800477.1, 454 aa)
  hydrogenobyrinate + 2 L-glutamine + 2 ATP + 2 H2O = hydrogenobyrinate a,c-diamide + 2 L-glutamate + 2 ADP + 2 phosphate + 2 H(+); cob(II)yrinate + 2 L-glutamine + 2 ATP + 2 H2O = cob(II)yrinate a,c diamide + 2 L-glutamate + 2 ADP + 2 phosphate + 2 H(+)
- BtuR, ATP:corrinoid adenosyltransferase (COG2109; EC 2.5.1.17): AT03_RS08705 (WP_025802726.1, 196 aa), AT03_RS12015 (WP_025796844.1, 196 aa)
  (1) 2 cob(II)alamin + reduced [electron-transfer flavoprotein] + 2 ATP = 2 adenosylcob(III)alamin + 2 triphosphate + oxidized [electron-transfer flavoprotein] + 3 H(+). (2) 2 cob(II)yrinate a,c diamide + reduced [electron-transfer flavoprotein] + 2 ATP = 2 adenosylcob(III)yrinate a,c-diamide + 2 triphosphate + oxidized [electron-transfer flavoprotein] + 3 H(+)
- CobQ, Cobyric acid synthase (COG1492; EC 6.3.5.10): AT03_RS05715 (WP_025800493.1, 513 aa), AT03_RS08680 (WP_025802716.1, 511 aa)
  adenosylcob(III)yrinate a,c-diamide + 4 L-glutamine + 4 ATP + 4 H2O = adenosylcob(III)yrate + 4 L-glutamate + 4 ADP + 4 phosphate + 4 H(+)
- CbiB, Cobalamin biosynthesis protein CobD/CbiB (COG1270; EC 6.3.1.10): AT03_RS05640 (WP_025800478.1, 317 aa)
  (1) (R)-1-aminopropan-2-yl phosphate + adenosylcob(III)yrate + ATP = adenosylcob(III)inamide phosphate + ADP + phosphate + H(+). (2) (R)-1-aminopropan-2-ol + adenosylcob(III)yrate + ATP = adenosylcob(III)inamide + ADP + phosphate + H(+)
- CobU, Adenosyl cobinamide kinase/adenosyl cobinamide phosphate guanylyltransferase (COG2087; EC 2.7.7.62;EC 2.7.1.156): AT03_RS05720 (WP_025800494.1, 182 aa)
  adenosylcob(III)inamide phosphate + GTP + H(+) = adenosylcob(III)inamide-GDP + diphosphate; (1) adenosylcob(III)inamide + GTP = adenosylcob(III)inamide phosphate + GDP + H(+). (2) adenosylcob(III)inamide + ATP = adenosylcob(III)inamide phosphate + ADP + H(+)
- CobS, Cobalamin synthase CobS (adenosylcobinamide-GDP ribazoletransferase) (COG0368; EC 2.7.8.26): AT03_RS08685 (WP_025802718.1, 252 aa), AT03_RS12025 (WP_025796848.1, 245 aa)
  (1) alpha-ribazole + adenosylcob(III)inamide-GDP = adenosylcob(III)alamin + GMP + H(+). (2) alpha-ribazole 5'-phosphate + adenosylcob(III)inamide-GDP = adenosylcob(III)alamin 5'-phosphate + GMP + H(+)
- CbiK, Cobalamin biosynthesis protein CbiK, Co2+ chelatase (COG4822; EC 4.99.1.3): AT03_RS05685 (WP_025800487.1, 263 aa)
  (1) Co-sirohydrochlorin + 2 H(+) = sirohydrochlorin + Co(2+). (2) Co-precorrin-2 + 3 H(+) = precorrin-2 + Co(2+)
- CbiG, Cobalt-precorrin 5A hydrolase (COG2073; EC 3.7.1.12): AT03_RS05670 (WP_025800484.1, 369 aa)
  Co-precorrin-5A + H2O = Co-precorrin-5B + acetaldehyde + H(+)
- CbiD, Cobalt-precorrin-5B methyltransferase (COG1903; EC 2.1.1.195): AT03_RS05650 (WP_025800480.1, 391 aa)
  Co-precorrin-5B + S-adenosyl-L-methionine = Co-precorrin-6A + S-adenosyl-L-homocysteine
- CobT, NaMN:DMB phosphoribosyltransferase (COG2038; EC 2.4.2.21): AT03_RS05725 (WP_025800495.1, 349 aa), AT03_RS08690 (WP_025802720.1, 354 aa)
  5,6-dimethylbenzimidazole + nicotinate beta-D-ribonucleotide = alpha-ribazole 5'-phosphate + nicotinate + H(+)
Not found in this genome: CobN (COG1429), CobT2 (COG4547), PduO (COG2096), CobY (COG2266), SirB (COG2138), CbiZ (COG1865)

Pathway or system: Cobalamine/B12 biosynthesis.
